# Nicotinate and nicotinamide metabolism - Pseudothermotoga lettingae
KEGG pathway tle00760
Organism: Pseudothermotoga lettingae (Prokaryotes > Bacteria > Thermotogota > Pseudothermotoga)
The steps and any description are KEGG's general ones. This genome's genes are matched to them by orthology.
Class: Metabolism > Metabolism of cofactors and vitamins

Reactions
  Nicotinate D-ribonucleotide <=> Deamino-NAD+. ATP + Nicotinate D-ribonucleotide <=> Diphosphate + Deamino-NAD+ (R03005, EC 2.7.7.18). Catalysed by nicotinate-nucleotide adenylyltransferase: Tlet_0396.
  Deamino-NAD+ => NAD+. ATP + Deamino-NAD+ + Ammonia <=> AMP + Diphosphate + NAD+ (R00189, EC 6.3.1.5). Catalysed by NAD+ synthase: Tlet_1607.
  Deamino-NAD+ => NAD+. ATP + Deamino-NAD+ + L-Glutamine + H2O <=> AMP + Diphosphate + NAD+ + L-Glutamate (R00257, EC 6.3.5.1). Catalysed by NAD+ synthase (glutamine-hydrolysing): Tlet_1537.
  Succinate semialdehyde => Succinate. Succinate semialdehyde + NAD+ + H2O <=> Succinate + NADH + H+ (R00713, EC 1.2.1.16). Catalysed by succinate-semialdehyde dehydrogenase / glutarate-semialdehyde dehydrogenase: Tlet_0192.
  Succinate semialdehyde => Succinate. Succinate semialdehyde + NADP+ + H2O <=> Succinate + NADPH + H+ (R00714, EC 1.2.1.16, 1.2.1.79). Catalysed by succinate-semialdehyde dehydrogenase / glutarate-semialdehyde dehydrogenase: Tlet_0192.
  Nicotinate D-ribonucleotide <=> Nicotinate. Nicotinate D-ribonucleotide + Diphosphate + ADP + Orthophosphate <=> Nicotinate + 5-Phospho-alpha-D-ribose 1-diphosphate + ATP + H2O + H+ (R01724, EC 6.3.4.21). Catalysed by nicotinate phosphoribosyltransferase: Tlet_1772.
  Nicotinate D-ribonucleotide => Nicotinate D-ribonucleoside. Nicotinate D-ribonucleotide + H2O <=> Nicotinate D-ribonucleoside + Orthophosphate (R03346, EC 3.1.3.5). Catalysed by 5'/3'-nucleotidase: Tlet_0691; 5'-nucleotidase / UDP-sugar diphosphatase: Tlet_0713, Tlet_0870.
  Nicotinate D-ribonucleoside <=> Nicotinate. Nicotinate D-ribonucleoside + Orthophosphate <=> Nicotinate + alpha-D-Ribose 1-phosphate + H+ (R02295, EC 2.4.2.1). Catalysed by purine-nucleoside phosphorylase: Tlet_0719.
  Deamino-NAD+ => Nicotinate D-ribonucleotide. Deamino-NAD+ + H2O <=> AMP + Nicotinate D-ribonucleotide (R03004, EC 3.6.1.9). Catalysed by nucleoside triphosphate diphosphatase: Tlet_0067.
  Nicotinamide => Nicotinate. Nicotinamide + H2O <=> Nicotinate + Ammonia (R01268, EC 3.5.1.19). Catalysed by nicotinamidase/pyrazinamidase: Tlet_1773.
  NAD+ => Nicotinamide D-ribonucleotide. NAD+ + H2O <=> AMP + Nicotinamide D-ribonucleotide (R00103, EC 3.6.1.9). Catalysed by nucleoside triphosphate diphosphatase: Tlet_0067.
  Nicotinamide D-ribonucleotide <=> NAD+. ATP + Nicotinamide D-ribonucleotide <=> Diphosphate + NAD+ (R00137, EC 2.7.7.18). Catalysed by nicotinate-nucleotide adenylyltransferase: Tlet_0396.
  NAD+ => NADP+. ATP + NAD+ <=> ADP + NADP+ (R00104, EC 2.7.1.23). Catalysed by NAD+ kinase: Tlet_0931.
  NAD+ => Nicotinamide. NAD+ + Histone N6-acetyl-L-lysine + H2O <=> Nicotinamide + Histone-L-lysine + O-Acetyl-ADP-ribose + H+ (R10633, EC 2.3.1.286). Catalysed by NAD-dependent protein deacetylase/lipoamidase: Tlet_2029.
  NAD+ => Nicotinamide. NAD+ + Protein N6-acetyl-L-lysine + H2O <=> Nicotinamide + Protein lysine + O-Acetyl-ADP-ribose + H+ (R10634, EC 2.3.1.286). Catalysed by NAD-dependent protein deacetylase/lipoamidase: Tlet_2029.
  Nicotinamide D-ribonucleotide => Nicotinamide-beta-riboside. Nicotinamide D-ribonucleotide + H2O <=> Nicotinamide-beta-riboside + Orthophosphate (R02323, EC 3.1.3.5). Catalysed by 5'/3'-nucleotidase: Tlet_0691; 5'-nucleotidase / UDP-sugar diphosphatase: Tlet_0713, Tlet_0870.
  Nicotinamide-beta-riboside <=> Nicotinamide. Nicotinamide-beta-riboside + Orthophosphate <=> Nicotinamide + alpha-D-Ribose 1-phosphate (R02294, EC 2.4.2.1). Catalysed by purine-nucleoside phosphorylase: Tlet_0719.
